One subsystem of Path2Models BMID000000142380, a genome-scale metabolic model of uncultured Sulfuricurvum sp. RIFRC-1: 4 reactions and 12 genes.
The model assigns no subsystems; reactions are grouped by the KEGG pathway of their KEGG reaction, so a group may be only a fragment of its pathway. Arrows are two-way because the pipeline did not curate directions.

reaction | equation | compartment | EC | gene rule | PMID
Succinate:ubiquinone oxidoreductase | succinate(2-) + Ubiquinone <-> Ubiquinol + fumarate(2-) | intracellular | 1.3.5.1 | B649_00180 or B649_00185 or B649_07285 or B649_07290 | -
pyruvate:ferredoxin 2-oxidoreductase (CoA-acetylating) | H(+) + CO(2) + reduced ferredoxin + acetyl-CoA(4-) <-> CoA + oxidized ferredoxin + pyruvate | intracellular | 1.2.7.-, 1.2.7.1 | B649_11040 or B649_11045 or B649_11050 or B649_11055 or B649_05415 | -
pyruvate:pyruvate acetaldehydetransferase (decarboxylating) | H(+) + 2 pyruvate <-> CO(2) + 2-acetyllactate | intracellular | 2.2.1.6, 4.1.3.18 | B649_05305 or B649_05310 or B649_09975 | -
Acetyl-CoA:formate C-acetyltransferase | CoA + pyruvate <-> acetyl-CoA(4-) + formate | intracellular | 1.97.1.4, 2.3.1.54 | B649_11040 or B649_11045 or B649_11050 or B649_11055 | -

Genes: B649_11040, B649_11045, B649_11050, B649_11055, B649_05415, B649_05305, B649_05310, B649_09975, B649_00180, B649_00185, B649_07285, B649_07290

Subsystem: Butanoate metabolism